Sevir.5G361500 targets
Setaria viridis, PlantRegMap

Method: promoter scan with the factor's binding motif, no further support

Genes with the motif in their promoter (546):
Sevir.8G211200, Sevir.3G343800, Sevir.8G248700, Sevir.6G109600, Sevir.1G077200, Sevir.9G436400, Sevir.5G052800, Sevir.2G113500, Sevir.8G015500, Sevir.7G141800, Sevir.5G051600, Sevir.3G121400, Sevir.5G271500, Sevir.5G162800, Sevir.9G300500, Sevir.6G232100, Sevir.4G060400, Sevir.8G097500, Sevir.6G002400, Sevir.1G280300, Sevir.8G085300, Sevir.5G285900, Sevir.2G063900, Sevir.3G424700, Sevir.9G453400,
Sevir.4G033200, Sevir.4G148500, Sevir.3G207300, Sevir.1G091500, Sevir.5G291600, Sevir.4G255500, Sevir.9G036000, Sevir.1G212900, Sevir.1G342200, Sevir.9G215100, Sevir.3G034900, Sevir.4G229400, Sevir.2G158000, Sevir.6G142200, Sevir.5G271400, Sevir.4G039900, Sevir.2G260800, Sevir.4G174400, Sevir.6G156300, Sevir.5G309200, Sevir.9G367400, Sevir.4G257300, Sevir.4G287100, Sevir.9G470900, Sevir.5G208600,
Sevir.8G156800, Sevir.4G238700, Sevir.7G215100, Sevir.5G184700, Sevir.9G364000, Sevir.7G165100, Sevir.6G089300, Sevir.3G304300, Sevir.4G296100, Sevir.5G257700, Sevir.2G060200, Sevir.2G353400, Sevir.9G055400, Sevir.9G139200, Sevir.7G206200, Sevir.2G275000, Sevir.6G041600, Sevir.7G205500, Sevir.9G279300, Sevir.2G024100, Sevir.1G093300, Sevir.1G187600, Sevir.3G395000, Sevir.9G242200, Sevir.1G049300,
Sevir.9G140400, Sevir.2G447800, Sevir.9G329300, Sevir.5G477200, Sevir.7G010500, Sevir.3G381600, Sevir.1G333200, Sevir.1G242600, Sevir.5G118300, Sevir.8G103500, Sevir.1G207700, Sevir.5G035200, Sevir.3G269000, Sevir.7G126400, Sevir.4G084000, Sevir.2G208400, Sevir.8G245000, Sevir.1G015300, Sevir.4G242500, Sevir.6G004900, Sevir.2G008300, Sevir.8G063000, Sevir.5G070400, Sevir.8G036300, Sevir.9G266400,
Sevir.5G156400, Sevir.5G456500, Sevir.4G207800, Sevir.5G366200, Sevir.9G110800, Sevir.3G347300, Sevir.7G069300, Sevir.5G051700, Sevir.9G247200, Sevir.7G239600, Sevir.8G035800, Sevir.3G278600, Sevir.1G182000, Sevir.2G260700, Sevir.8G027700, Sevir.9G286500, Sevir.2G102100, Sevir.8G003100, Sevir.3G402600, Sevir.5G149300, Sevir.5G274800, Sevir.8G199100, Sevir.3G250700, Sevir.4G027300, Sevir.9G015900,
Sevir.8G058400, Sevir.2G441000, Sevir.9G017100, Sevir.1G147400, Sevir.5G443900, Sevir.J017200, Sevir.6G171000, Sevir.4G186100, Sevir.9G471300, Sevir.9G154500, Sevir.8G180100, Sevir.3G397200, Sevir.5G402500, Sevir.5G036100, Sevir.6G033000, Sevir.7G052300, Sevir.1G331800, Sevir.8G148400, Sevir.3G426200, Sevir.9G204600, Sevir.8G133800, Sevir.2G225300, Sevir.9G240200, Sevir.7G309400, Sevir.6G163500,
Sevir.8G092200, Sevir.9G495300, Sevir.7G140200, Sevir.5G109700, Sevir.9G155700, Sevir.5G357600, Sevir.3G285500, Sevir.9G219700, Sevir.2G204600, Sevir.9G490500, Sevir.3G265100, Sevir.6G217700, Sevir.1G231200, Sevir.6G203700, Sevir.5G075800, Sevir.5G261000, Sevir.2G036000, Sevir.2G349400, Sevir.1G211400, Sevir.3G055100, Sevir.3G373300, Sevir.2G138300, Sevir.5G259200, Sevir.8G030000, Sevir.9G440500,
Sevir.9G109600, Sevir.4G036300, Sevir.4G185000, Sevir.J004300, Sevir.1G103300, Sevir.2G100500, Sevir.9G106700, Sevir.9G227200, Sevir.1G224000, Sevir.7G275000, Sevir.4G061500, Sevir.9G490700, Sevir.2G368900, Sevir.6G097200, Sevir.6G164700, Sevir.3G294500, Sevir.3G408900, Sevir.8G013800, Sevir.1G106700, Sevir.9G264500, Sevir.2G351500, Sevir.7G198800, Sevir.7G338700, Sevir.5G161100, Sevir.9G353800,
Sevir.3G037500, Sevir.6G214500, Sevir.3G302900, Sevir.3G361800, Sevir.7G255600, Sevir.9G336000, Sevir.3G367400, Sevir.3G169400, Sevir.3G207800, Sevir.4G269800, Sevir.3G391800, Sevir.3G382200, Sevir.6G077600, Sevir.7G316900, Sevir.5G456400, Sevir.9G323900, Sevir.3G390200, Sevir.3G057900, Sevir.2G132300, Sevir.3G035900, Sevir.5G100000, Sevir.6G082100, Sevir.5G417000, Sevir.1G097300, Sevir.4G031800,
Sevir.5G368600, Sevir.5G470800, Sevir.5G248000, Sevir.1G017800, Sevir.5G052700, Sevir.7G065000, Sevir.2G449000, Sevir.9G416000, Sevir.7G209400, Sevir.2G155700, Sevir.5G059600, Sevir.4G240900, Sevir.8G172900, Sevir.9G234100, Sevir.4G135300, Sevir.2G303000, Sevir.7G182300, Sevir.2G212900, Sevir.5G448800, Sevir.3G195700, Sevir.4G164100, Sevir.5G451700, Sevir.7G068500, Sevir.3G236100, Sevir.3G315800,
Sevir.2G049300, Sevir.5G116800, Sevir.9G271700, Sevir.6G065300, Sevir.1G099700, Sevir.5G203500, Sevir.5G454000, Sevir.2G361100, Sevir.6G168600, Sevir.7G135900, Sevir.6G218000, Sevir.4G062600, Sevir.5G236800, Sevir.1G101700, Sevir.5G092800, Sevir.2G316900, Sevir.8G009900, Sevir.9G494800, Sevir.1G271100, Sevir.9G490000, Sevir.6G142700, Sevir.2G288800, Sevir.4G174500, Sevir.6G203100, Sevir.9G170300,
Sevir.2G411100, Sevir.1G211500, Sevir.1G190600, Sevir.5G230500, Sevir.2G148200, Sevir.3G242000, Sevir.5G375000, Sevir.5G074200, Sevir.3G324000, Sevir.5G143200, Sevir.5G214400, Sevir.1G171100, Sevir.1G304300, Sevir.3G255600, Sevir.9G317400, Sevir.9G294400, Sevir.2G196700, Sevir.1G091300, Sevir.4G043200, Sevir.2G222200, Sevir.8G199500, Sevir.5G133100, Sevir.8G102200, Sevir.3G157900, Sevir.7G222700,
Sevir.6G224100, Sevir.4G156500, Sevir.3G387800, Sevir.2G268700, Sevir.9G207000, Sevir.3G197200, Sevir.2G090500, Sevir.9G072500, Sevir.4G117700, Sevir.3G073700, Sevir.2G130100, Sevir.8G001800, Sevir.7G069100, Sevir.5G197600, Sevir.4G155800, Sevir.3G212900, Sevir.9G077300, Sevir.9G171200, Sevir.3G379600, Sevir.5G345400, Sevir.4G213600, Sevir.5G313600, Sevir.6G038400, Sevir.6G256400, Sevir.7G248700,
Sevir.2G126200, Sevir.5G342500, Sevir.9G397700, Sevir.1G377000, Sevir.2G045300, Sevir.5G054000, Sevir.7G119900, Sevir.6G155100, Sevir.6G150600, Sevir.4G259300, Sevir.9G131700, Sevir.1G057800, Sevir.7G149800, Sevir.2G166900, Sevir.4G065400, Sevir.7G126300, Sevir.3G222700, Sevir.8G071400, Sevir.9G428500, Sevir.2G304500, Sevir.3G218300, Sevir.8G245400, Sevir.5G248800, Sevir.8G227400, Sevir.1G171000,
Sevir.2G046900, Sevir.7G128700, Sevir.5G107500, Sevir.4G082300, Sevir.8G106900, Sevir.3G402500, Sevir.8G148100, Sevir.4G048200, Sevir.7G116300, Sevir.4G289700, Sevir.6G026100, Sevir.6G034100, Sevir.1G069300, Sevir.2G167600, Sevir.7G316200, Sevir.2G264500, Sevir.2G093400, Sevir.2G151500, Sevir.7G076000, Sevir.7G181900, Sevir.6G212200, Sevir.5G143600, Sevir.9G436500, Sevir.2G022400, Sevir.2G049100,
Sevir.6G082000, Sevir.3G046600, Sevir.8G261600, Sevir.5G354800, Sevir.5G200800, Sevir.3G260300, Sevir.9G519900, Sevir.1G385800, Sevir.4G058300, Sevir.3G288700, Sevir.2G165000, Sevir.3G260500, Sevir.3G392600, Sevir.4G041700, Sevir.2G084500, Sevir.3G254000, Sevir.3G279600, Sevir.5G292500, Sevir.9G410400, Sevir.5G121700, Sevir.8G081200, Sevir.2G445600, Sevir.9G017200, Sevir.9G470100, Sevir.3G401700,
Sevir.4G146500, Sevir.9G399300, Sevir.1G174700, Sevir.2G275300, Sevir.4G236100, Sevir.3G107000, Sevir.3G418800, Sevir.1G036400, Sevir.1G089400, Sevir.7G044900, Sevir.7G174300, Sevir.8G230300, Sevir.9G193900, Sevir.3G350400, Sevir.1G039000, Sevir.5G442500, Sevir.1G030000, Sevir.8G033100, Sevir.7G018500, Sevir.1G336300, Sevir.2G058800, Sevir.2G440900, Sevir.2G294200, Sevir.9G041900, Sevir.4G107500,
Sevir.3G145800, Sevir.9G492700, Sevir.8G206700, Sevir.4G230300, Sevir.5G065600, Sevir.9G064000, Sevir.9G501100, Sevir.1G057700, Sevir.1G127100, Sevir.2G194400, Sevir.4G045900, Sevir.4G054800, Sevir.9G068600, Sevir.7G291200, Sevir.2G452700, Sevir.6G206700, Sevir.5G128100, Sevir.9G195100, Sevir.2G205100, Sevir.7G289000, Sevir.8G026400, Sevir.9G539900, Sevir.2G014500, Sevir.7G149400, Sevir.2G164900,
Sevir.6G074400, Sevir.5G188400, Sevir.3G392900, Sevir.7G318100, Sevir.9G489600, Sevir.2G454600, Sevir.7G173000, Sevir.2G371000, Sevir.3G225000, Sevir.7G076700, Sevir.2G045200, Sevir.9G196500, Sevir.1G125400, Sevir.5G442900, Sevir.4G152400, Sevir.4G218000, Sevir.9G074100, Sevir.2G108600, Sevir.6G260500, Sevir.5G042200, Sevir.2G448600, Sevir.6G259600, Sevir.7G232800, Sevir.4G288200, Sevir.2G416000,
Sevir.9G402200, Sevir.9G199800, Sevir.4G157800, Sevir.9G230700, Sevir.9G002700, Sevir.7G164600, Sevir.9G373000, Sevir.4G073800, Sevir.4G202900, Sevir.9G388000, Sevir.8G226900, Sevir.3G264400, Sevir.9G070300, Sevir.7G193700, Sevir.3G395700, Sevir.2G249600, Sevir.1G236800, Sevir.2G036700, Sevir.3G351600, Sevir.4G143000, Sevir.5G405400, Sevir.2G295800, Sevir.7G050200, Sevir.3G168400, Sevir.4G125000,
Sevir.3G045900, Sevir.1G103200, Sevir.4G232800, Sevir.8G060100, Sevir.6G228900, Sevir.4G087100, Sevir.3G322200, Sevir.6G026400, Sevir.9G014100, Sevir.2G304400, Sevir.2G342700, Sevir.3G323500, Sevir.2G379900, Sevir.3G028700, Sevir.5G345300, Sevir.1G201100, Sevir.1G163000, Sevir.3G172500, Sevir.7G325500, Sevir.3G254300, Sevir.3G357700, Sevir.7G159300, Sevir.6G094300, Sevir.7G193500, Sevir.1G116600,
Sevir.3G403900, Sevir.1G040600, Sevir.1G375800, Sevir.4G231300, Sevir.3G403800, Sevir.6G119900, Sevir.1G385400, Sevir.9G298200, Sevir.2G300500, Sevir.5G133200, Sevir.9G340300, Sevir.7G148900, Sevir.8G174000, Sevir.2G319900, Sevir.2G064300, Sevir.9G347000, Sevir.2G326500, Sevir.9G392800, Sevir.3G336400, Sevir.2G406900, Sevir.4G044300
